One subsystem of EMBL GEMs Afipia felis ATCC 53690, a genome-scale metabolic model of Afipia felis ATCC 53690: 13 reactions and 9 genes.
The model file names no subsystems; reactions are grouped by the subsystem or pathway that their identifiers have in BiGG, VMH, KEGG or MetaCyc, so a group may be only a fragment of its pathway.

1. Glycolaldehyde dehydrogenase, EC 1.2.1.21
   Glycolaldehyde + H2O + NAD+ => Glycolate + 2 H+ + NADH  (cytosol)
   Genes: WP_002718719.1

2. 2-amino-4-hydroxy-6-hydroxymethyldihydropteridine diphosphokinase
   ATP + 2 Amino 4 hydroxy 6 hydroxymethyl 7 8 dihydropteridine => AMP + H+ + 2 Amino 4 hydroxy 6 hydroxymethyl 7 8 dihydropteridine diphosphate  (cytosol)
   Genes: WP_002716339.1

3. Dihydropteroate synthase, EC 2.5.1.15
   4-Aminobenzoate + 2 Amino 4 hydroxy 6 hydroxymethyl 7 8 dihydropteridine diphosphate => Dihydropteroate + Diphosphate  (cytosol)
   Genes: WP_002716339.1 or WP_040307828.1

4. Methylenetetrahydrofolate dehydrogenase (NADP), EC 1.5.1.5
   5,10-Methylenetetrahydrofolate + NADP+ <=> 5,10-Methenyltetrahydrofolate + NADPH  (cytosol)
   Genes: WP_002717924.1

5. Methenyltetrahydrofolate cyclohydrolase, EC 3.5.4.9
   H2O + 5,10-Methenyltetrahydrofolate <=> 10-Formyltetrahydrofolate + H+  (cytosol)
   Genes: WP_002717924.1

6. Formyltetrahydrofolate deformylase, EC 3.5.1.10
   10-Formyltetrahydrofolate + H2O => Formate + H+ + 5,6,7,8-Tetrahydrofolate  (cytosol)
   Genes: WP_002715092.1

7. Tetrahydrofolate aminomethyltransferase, EC 2.1.2.10
   H2O + 5,10-Methenyltetrahydrofolate => 5-Formyltetrahydrofolate + H+  (cytosol)
   Genes: WP_002715568.1

8. 5 formethyltetrahydrofolate cyclo ligase, EC 6.3.3.2
   5-Formyltetrahydrofolate + ATP => ADP + 5,10-Methenyltetrahydrofolate + Phosphate  (cytosol)
   Genes: WP_040307897.1

9. 5-Formyltetrahydrofolate, EC 2.1.2.5
   5-Formyltetrahydrofolate + L-Glutamate + H+ => 5,6,7,8-Tetrahydrofolate + N-Formyl-L-glutamate  (cytosol)

10. 5,10-methylenetetrahydrofolate reductase (NADH), EC 1.5.1.20
   2 H+ + 5,10-Methylenetetrahydrofolate + NADH => 5-Methyltetrahydrofolate + NAD+  (cytosol)
   Genes: WP_002718354.1

11. 5,10-methylenetetrahydrofolate reductase (NADH), EC 1.5.1.20
   H+ + 5,10-Methylenetetrahydrofolate + NADH => 5-Methyltetrahydrofolate + NAD+  (cytosol)
   Genes: WP_002718354.1

12. Dihydrofolate reductase
   7,8-Dihydrofolate + NADP+ <=> NADPH + Folate  (cytosol)
   Genes: WP_002718961.1

13. Folate reductase, EC 1.5.1.3
   NADPH + Folate => 7,8-Dihydrofolate + NADP+  (cytosol)
   Genes: WP_002718961.1

Genes: WP_002718961.1, WP_002716339.1, WP_040307828.1, WP_040307897.1, WP_002715092.1, WP_002718719.1, WP_002717924.1, WP_002718354.1, WP_002715568.1

Subsystem: Folate Metabolism